Path2Models BMID000000140230: Vitamin B6 metabolism
Organism: Candida dubliniensis (strain CD36 / ATCC MYA-646 / CBS 7987 / NCPF 3949 / NRRL Y-17841)
14 reactions and 8 genes.
The model assigns no subsystems; reactions are grouped by the KEGG pathway of their KEGG reaction, so a group may be only a fragment of its pathway. Arrows are two-way because the pipeline did not curate directions.

reaction | equation | compartment | EC | gene rule | PMID
MNXR4532_i: Pyridoxamine-5'-phosphate:oxygen oxidoreductase (deaminating) | H2O + pyridoxamine 5'-phosphate(1-) + dioxygen <-> NH4(+) + pyridoxal 5'-phosphate + hydrogen peroxide | intracellular | 1.4.3.5 | PDX3 | -
MNXR14875_i: Pyridoxamine:oxygen oxidoreductase (deaminating) | H2O + dioxygen + pyridoxaminium(1+) <-> NH4(+) + hydrogen peroxide + pyridoxal | intracellular | 1.4.3.5 | PDX3 | -
MNXR4538_i: ATP:pyridoxal 5'-phosphotransferase | H(+) + pyridoxal 5'-phosphate + ADP <-> ATP + pyridoxal | intracellular | 2.7.1.35 | BUD16 or CD36_61840 | -
MNXR6914_i: Pyridoxine:NADP+ 4-oxidoreductase | H(+) + pyridoxal + NADPH <-> pyridoxine + NADP(+) | intracellular | 1.1.1.65 | CD36_34520 or PDX3 | -
MNXR4539_i: ATP:pyridoxine 5'-phosphotransferase | H(+) + pyridoxine 5'-phosphate(2-) + ADP <-> ATP + pyridoxine | intracellular | 2.7.1.-, 2.7.1.35 | BUD16 or CD36_61840 | -
MNXR4540_i: Pyridoxine:oxygen oxidoreductase (deaminating) | dioxygen + pyridoxine <-> hydrogen peroxide + pyridoxal | intracellular | 1.1.3.12, 1.4.3.5 | PDX3 or CD36_34520 | -
MNXR4543_i: pyridoxal-5'-phosphate phosphohydrolase | pyridoxal + phosphate <-> pyridoxal 5'-phosphate + H2O | intracellular | 3.1.3.74 | BUD16 or CD36_61840 | -
MNXR60414_i: Pyridoxal 5-phosphate synthase | H(+) + pyridoxal 5'-phosphate + 3 H2O + L-glutamate + phosphate <-> D-ribulose 5-phosphate(2-) + L-glutamine zwitterion + D-glyceraldehyde 3-phosphate | intracellular | 4.3.3.6 | SNO1 or SNZ1 | -
MNXR4138_i: Pyridoxine 5-phosphate:oxygen oxidoreductase | dioxygen + pyridoxine 5'-phosphate(2-) <-> pyridoxal 5'-phosphate + hydrogen peroxide | intracellular | 1.4.3.5 | PDX3 | -
MNXR4141_i: pyridoxine-5'-phosphate phosphohydrolase | H2O + pyridoxine 5'-phosphate(2-) <-> pyridoxine + phosphate | intracellular | 3.1.3.74 | BUD16 or CD36_61840 | -
MNXR4534_i: ATP:pyridoxal 5'-phosphotransferase | H(+) + pyridoxamine 5'-phosphate(1-) + ADP <-> ATP + pyridoxaminium(1+) | intracellular | 2.7.1.35 | BUD16 or CD36_61840 | -
MNXR3064_i: pyridoxamine-5'-phosphate phosphohydrolase | H2O + pyridoxamine 5'-phosphate(1-) <-> pyridoxaminium(1+) + phosphate | intracellular | 3.1.3.74 | BUD16 or CD36_61840 | -
MNXR239_i: O-Phospho-4-hydroxy-L-threonine phospho-lyase (adding water) | H2O + 4-(phosphonooxy)-L-threonine <-> 4-hydroxy-L-threonine + phosphate | intracellular | 4.2.3.1 | THR4 | -
MNXR32039_i: O-Phospho-4-hydroxy-L-threonine:2-oxoglutarate aminotransferase | 2-oxoglutarate + 4-(phosphonooxy)-L-threonine <-> (R)-3-hydroxy-2-oxo-4-(phosphonatoooxy)butanoate + L-glutamate | intracellular | 2.6.1.52 | SER1 | -